# Glycolysis / Gluconeogenesis - Candidatus Pantoea carbekii US
KEGG pathway pck00010
Organism: Candidatus Pantoea carbekii US (Prokaryotes > Bacteria > Enterobacteria > Pantoea)
Derived from the reference map by orthology, which does not show that the pathway is active here.
Class: Metabolism > Carbohydrate metabolism

Glycolysis is the process of converting glucose into pyruvate and generating small amounts of ATP (energy) and NADH (reducing power). It is a central pathway that produces important precursor metabolites: six-carbon compounds of glucose-6P and fructose-6P and three-carbon compounds of glycerone-P, glyceraldehyde-3P, glycerate-3P, phosphoenolpyruvate, and pyruvate. Acetyl-CoA, another important precursor metabolite, is produced by oxidative decarboxylation of pyruvate. When the enzyme genes of this pathway are examined in completely sequenced genomes, the reaction steps of three-carbon compounds from glycerone-P to pyruvate form a conserved core module, which is found in almost all organisms and which sometimes contains operon structures in bacterial genomes. Gluconeogenesis is a synthesis pathway of glucose from noncarbohydrate precursors. It is essentially a reversal of glycolysis with minor variations of alternative paths.

Glycolysis (Embden-Meyerhof pathway), glucose => pyruvate (module M00001, complete in this genome):
(1) alpha-D-Glucose => alpha-D-Glucose 6-phosphate. ATP + alpha-D-Glucose <=> ADP + alpha-D-Glucose 6-phosphate (R01786, EC 2.7.1.2). Catalysed by glucokinase: BMSBPS_0154.
(2) alpha-D-Glucose 6-phosphate <=> D-Fructose 6-phosphate (R13199, EC 5.3.1.9). Catalysed by glucose-6-phosphate isomerase: BMSBPS_0584.
(3) D-Fructose 6-phosphate => D-Fructose 1,6-bisphosphate. ATP + D-Fructose 6-phosphate <=> ADP + D-Fructose 1,6-bisphosphate (R00756, EC 2.7.1.11). Catalysed by 6-phosphofructokinase 1: BMSBPS_0567.
(4) D-Fructose 1,6-bisphosphate <=> Glycerone phosphate + D-Glyceraldehyde 3-phosphate (R01068, EC 4.1.2.13). Catalysed by fructose-bisphosphate aldolase, class II: BMSBPS_0600.
(5) Glycerone phosphate <=> D-Glyceraldehyde 3-phosphate. D-Glyceraldehyde 3-phosphate <=> Glycerone phosphate (R01015, EC 5.3.1.1). Catalysed by triosephosphate isomerase (TIM): BMSBPS_0568.
(6) D-Glyceraldehyde 3-phosphate <=> 3-Phospho-D-glyceroyl phosphate. D-Glyceraldehyde 3-phosphate + Orthophosphate + NAD+ <=> 3-Phospho-D-glyceroyl phosphate + NADH + H+ (R01061, EC 1.2.1.12). Catalysed by glyceraldehyde 3-phosphate dehydrogenase (phosphorylating): BMSBPS_0241.
(7) 3-Phospho-D-glyceroyl phosphate <=> 3-Phospho-D-glycerate. ATP + 3-Phospho-D-glycerate <=> ADP + 3-Phospho-D-glyceroyl phosphate (R01512, EC 2.7.2.3). Catalysed by phosphoglycerate kinase: BMSBPS_0599.
(8) 3-Phospho-D-glycerate <=> 2-Phospho-D-glycerate. 2-Phospho-D-glycerate <=> 3-Phospho-D-glycerate (R01518, EC 5.4.2.11). Catalysed by 2,3-bisphosphoglycerate-dependent phosphoglycerate mutase: BMSBPS_0377.
(9) 2-Phospho-D-glycerate <=> Phosphoenolpyruvate. 2-Phospho-D-glycerate <=> Phosphoenolpyruvate + H2O (R00658, EC 4.2.1.11). Catalysed by enolase 1/2/3: BMSBPS_0627.
(10) Phosphoenolpyruvate => Pyruvate. ATP + Pyruvate <=> ADP + Phosphoenolpyruvate (R00200, EC 2.7.1.40). Catalysed by pyruvate kinase: BMSBPS_0280.

Pyruvate oxidation, pyruvate => acetyl-CoA (module M00307, complete in this genome):
(1) Pyruvate + Thiamin diphosphate => 2-(alpha-Hydroxyethyl)thiamine diphosphate. Pyruvate + Thiamin diphosphate <=> 2-(alpha-Hydroxyethyl)thiamine diphosphate + CO2 (R00014, EC 1.2.4.1). Catalysed by pyruvate dehydrogenase E1 component: BMSBPS_0090.
(2) 2-(alpha-Hydroxyethyl)thiamine diphosphate + Enzyme N6-(lipoyl)lysine <=> [Dihydrolipoyllysine-residue acetyltransferase] S-acetyldihydrolipoyllysine + Thiamin diphosphate (R03270, EC 1.2.4.1). Catalysed by pyruvate dehydrogenase E1 component: BMSBPS_0090.
(3) [Dihydrolipoyllysine-residue acetyltransferase] S-acetyldihydrolipoyllysine <=> Acetyl-CoA + Enzyme N6-(dihydrolipoyl)lysine. Acetyl-CoA + Enzyme N6-(dihydrolipoyl)lysine <=> CoA + [Dihydrolipoyllysine-residue acetyltransferase] S-acetyldihydrolipoyllysine (R02569, EC 2.3.1.12). Catalysed by pyruvate dehydrogenase E2 component (dihydrolipoyllysine-residue acetyltransferase): BMSBPS_0089.
* Alternative to steps 1-3: Pyruvate => Acetyl-CoA. Pyruvate + CoA + NAD+ <=> Acetyl-CoA + CO2 + NADH + H+ (R00209, EC 1.2.1.104). Catalysed by pyruvate dehydrogenase E1 component: BMSBPS_0090; dihydrolipoyl dehydrogenase: BMSBPS_0088; pyruvate dehydrogenase E2 component (dihydrolipoyllysine-residue acetyltransferase): BMSBPS_0089.
(4) Enzyme N6-(dihydrolipoyl)lysine <=> Enzyme N6-(lipoyl)lysine. Enzyme N6-(dihydrolipoyl)lysine + NAD+ <=> Enzyme N6-(lipoyl)lysine + NADH + H+ (R07618, EC 1.8.1.4). Catalysed by dihydrolipoyl dehydrogenase: BMSBPS_0088.

Further reactions:
* Oxaloacetate => Phosphoenolpyruvate. ATP + Oxaloacetate <=> ADP + Phosphoenolpyruvate + CO2 (R00341, EC 4.1.1.49). Catalysed by phosphoenolpyruvate carboxykinase (ATP): BMSBPS_0669.
* beta-D-Glucose => beta-D-Glucose 6-phosphate. ATP + beta-D-Glucose <=> ADP + beta-D-Glucose 6-phosphate (R01600, EC 2.7.1.2). Catalysed by glucokinase: BMSBPS_0154.
* alpha-D-Glucose 6-phosphate <=> beta-D-Glucose 6-phosphate (R02739, EC 5.3.1.9). Catalysed by glucose-6-phosphate isomerase: BMSBPS_0584.
* alpha-D-Glucose 6-phosphate <=> beta-D-Fructose 6-phosphate (R02740, EC 5.3.1.9). Catalysed by glucose-6-phosphate isomerase: BMSBPS_0584.
* D-Glucose 1-phosphate <=> alpha-D-Glucose 6-phosphate (R00959, EC 5.4.2.2). Catalysed by phosphoglucomutase: BMSBPS_0391.
* D-Glucose => alpha-D-Glucose 6-phosphate. Protein N(pi)-phospho-L-histidine + D-Glucose <=> Protein histidine + alpha-D-Glucose 6-phosphate (R02738, EC 2.7.1.199). Catalysed by sugar PTS system EIIA component: BMSBPS_0017.
* Salicin => Salicin 6-phosphate. Protein N(pi)-phospho-L-histidine + Salicin <=> Protein histidine + Salicin 6-phosphate (R04394, EC 2.7.1.-). Catalysed by sugar PTS system EIIA component: BMSBPS_0017.
* Arbutin => Arbutin 6-phosphate. Protein N(pi)-phospho-L-histidine + Arbutin <=> Protein histidine + Arbutin 6-phosphate (R05132, EC 2.7.1.-). Catalysed by sugar PTS system EIIA component: BMSBPS_0017.

Modules complete in this genome:
* Glycolysis, core module involving three-carbon compounds (M00002)
* Glycolysis (Embden-Meyerhof pathway), glucose => pyruvate (M00001)
* Pyruvate oxidation, pyruvate => acetyl-CoA (M00307)
